Organism: Gallus gallus

Inferred computationally, by protein orthology, from the curated human pathway; names of forms and residue numbers follow that pathway's proteins.

Steps in order:

(1) RIF1 and PAX1IP bind TP53BP1 at DNA DSBs
Equation: RIF1 + DNA DNA DSBs:p-MRN:p-S1981,Ac-K3016-ATM:KAT5:K63PolyUb-K14,K16,p-S139-H2AFX,Me2K21-HIST1H4A-Nucleosome:p-5T-MDC1:p-S102-WHSC1:RNF8:Zn2+:SUMO1:p-T4827-HERC2:UBE2N:UBE2V2:RNF168:PIAS4:p-S25,S1778-TP53BP1:p-5S,2T-BRCA1-A complex + PAXIP1 → BABAM1 + BRCC3 + BRE + DNA DNA DSBs:p-MRN:p-S1981,Ac-K3016-ATM:KAT5:K63PolyUb-K14,K16,p-S139-H2AFX,Me2K21-HIST1H4A-Nucleosome:p-5T-MDC1:p-S102-WHSC1:RNF8:Zn2+:SUMO1:p-T4827-HERC2:UBE2N:UBE2V2:RNF168:PIAS4:p-S25,S1778-TP53BP1:RIF1:PAXIP1 + phospho-FAM175A + p-5S-BRCA1:p-2T-BARD1 + UIMC1
Compartment: nucleoplasm
Where:
  DNA DNA DSBs:p-MRN:p-S1981,Ac-K3016-ATM:KAT5:K63PolyUb-K14,K16,p-S139-H2AFX,Me2K21-HIST1H4A-Nucleosome:p-5T-MDC1:p-S102-WHSC1:RNF8:Zn2+:SUMO1:p-T4827-HERC2:UBE2N:UBE2V2:RNF168:PIAS4:p-S25,S1778-TP53BP1:p-5S,2T-BRCA1-A complex = complex of p-5S,2T-BRCA1-A Complex, DNA DNA DSBs:p-MRN:p-S1981,Ac-K3016-ATM:KAT5:K63PolyUb-K14,K16,p-S139-H2AFX,Me2K21-HIST1H4A-Nucleosome:p-5T-MDC1:p-S102-WHSC1:RNF8:Zn2+:SUMO1:p-T4827-HERC2:UBE2N:UBE2V2:RNF168:PIAS4:p-S25,S1778-TP53BP1
  p-5S,2T-BRCA1-A Complex = complex of BABAM1, BRCC3, BRE, phospho-FAM175A, p-5S-BRCA1:p-2T-BARD1, UIMC1
  phospho-FAM175A: with O-phospho-L-serine at 406
  p-5S-BRCA1:p-2T-BARD1 = any of p-5S-BRCA1:p-2T-BARD1, K6PolyUb,p-5S-BRCA1:K6PolyUb,p-2T-BARD1
  K6PolyUb,p-5S-BRCA1:K6PolyUb,p-2T-BARD1 = complex of phospho-BRCA1 {O-phospho-L-serine at 988, O-phospho-L-serine at 1387, O-phospho-L-serine at 1423, O-phospho-L-serine at 1457, O-phospho-L-serine at 1524, ubiquitinylated lysine}, phospho-BARD1 {ubiquitinylated lysine, O-phospho-L-threonine at 714, O-phospho-L-threonine at 734}
  DNA DNA DSBs:p-MRN:p-S1981,Ac-K3016-ATM:KAT5:K63PolyUb-K14,K16,p-S139-H2AFX,Me2K21-HIST1H4A-Nucleosome:p-5T-MDC1:p-S102-WHSC1:RNF8:Zn2+:SUMO1:p-T4827-HERC2:UBE2N:UBE2V2:RNF168:PIAS4:p-S25,S1778-TP53BP1 = complex of DNA DSBs:p-MRN:p-S1981,Ac-K3016-ATM:KAT5:K63PolyUb-K14,K16,p-S139-H2AFX,Me2K21-HIST1H4A-Nucleosome:p-5T-MDC1:p-S102-WHSC1:RNF8:Zn2+:SUMO1:p-T4827-HERC2:UBE2N:UBE2V2:RNF168:PIAS4, phospho-TP53BP1
  DNA DSBs:p-MRN:p-S1981,Ac-K3016-ATM:KAT5:K63PolyUb-K14,K16,p-S139-H2AFX,Me2K21-HIST1H4A-Nucleosome:p-5T-MDC1:p-S102-WHSC1:RNF8:Zn2+:SUMO1:p-T4827-HERC2:UBE2N:UBE2V2:RNF168:PIAS4 = complex of PIAS4, DNA DSBs:p-MRN:p-S1981,Ac-K3016-ATM:KAT5:K63PolyUb-K14,K16,p-S139-H2AFX,Me2K21-HIST1H4A-Nucleosome:p-5T-MDC1:p-S102-WHSC1, RNF8:Zn2+:SUMO1:p-T4827-HERC2:UBE2N:UBE2V2, RNF168
  DNA DSBs:p-MRN:p-S1981,Ac-K3016-ATM:KAT5:K63PolyUb-K14,K16,p-S139-H2AFX,Me2K21-HIST1H4A-Nucleosome:p-5T-MDC1:p-S102-WHSC1 = complex of phospho-WHSC1, DNA DSBs:p-MRN:p-S1981,Ac-K3016-ATM:KAT5:K63PolyUb-K14,K16,p-S139-H2AFX,Me2K21-HIST1H4A-Nucleosome:p-5T-MDC1
  phospho-WHSC1: with O-phospho-L-serine at 102
  DNA DSBs:p-MRN:p-S1981,Ac-K3016-ATM:KAT5:K63PolyUb-K14,K16,p-S139-H2AFX,Me2K21-HIST1H4A-Nucleosome:p-5T-MDC1 = complex of p-5T-MDC1, DNA DSBs:p-MRN:p-S1981,Ac-K3016-ATM:KAT5:K63PolyUb-K14,K16,p-S139-H2AFX,Me2K21-HIST1H4A-Nucleosome
  p-5T-MDC1 = complex of 2 Ghost homologue of p-5T-MDC1
  DNA DSBs:p-MRN:p-S1981,Ac-K3016-ATM:KAT5:K63PolyUb-K14,K16,p-S139-H2AFX,Me2K21-HIST1H4A-Nucleosome = complex of DNA DSB:p-MRN:p-S1981,Ac-K3016-ATM:KAT5, K63PolyUb:K14,K16,p-S139-H2AFX,Me2K21-HIST1H4A-Nucleosome
  DNA DSB:p-MRN:p-S1981,Ac-K3016-ATM:KAT5 = complex of phospho-ATM, A0A8V0X4Y2, DNA DSBs:p-MRN
  phospho-ATM: with O-phospho-L-serine at 1981, N6-acetyl-L-lysine at 3016
  DNA DSBs:p-MRN = complex of DNA double-strand break ends, p-MRN
  p-MRN = complex of RAD50, MRE11, p-S343-NBN
  p-S343-NBN: with O-phospho-L-serine at 343
  K63PolyUb:K14,K16,p-S139-H2AFX,Me2K21-HIST1H4A-Nucleosome = complex of 2 Histone H2B, 2 phospho-H2AX {O-phospho-L-serine at 140, ubiquitinylated lysine at 14, ubiquitinylated lysine at 16}, 2 Ghost homologue of HIST3H3, 2 Me2K21-HIST1H4 (H4-I)
  Histone H2B = any of H2B-VI (H2B-I), Homologues of HIST3H2BB, H2BK1
  Homologues of HIST3H2BB = any of HIST1H2B5L, H2B-VI (H2B-I), H2B-V, H2B-VII, H2B-VIII
  Me2K21-HIST1H4 (H4-I): with N6,N6-dimethyl-L-lysine at 21
  RNF8:Zn2+:SUMO1:p-T4827-HERC2:UBE2N:UBE2V2 = complex of UBE2N:UBE2V2, RNF8:Zn2+:SUMO1:p-T4827-HERC2
  UBE2N:UBE2V2 = complex of UBE2N, UBE2V2
  RNF8:Zn2+:SUMO1:p-T4827-HERC2 = complex of RNF8:Zn2+, phospho-HERC2 {sumoylated lysine, O-phospho-L-threonine at 4827}
  RNF8:Zn2+ = complex of 2 RNF8, 2 Zn2+
  phospho-TP53BP1: with O-phospho-L-serine at 25, O-phospho-L-serine at 1778
  DNA DNA DSBs:p-MRN:p-S1981,Ac-K3016-ATM:KAT5:K63PolyUb-K14,K16,p-S139-H2AFX,Me2K21-HIST1H4A-Nucleosome:p-5T-MDC1:p-S102-WHSC1:RNF8:Zn2+:SUMO1:p-T4827-HERC2:UBE2N:UBE2V2:RNF168:PIAS4:p-S25,S1778-TP53BP1:RIF1:PAXIP1 = complex of RIF1, DNA DNA DSBs:p-MRN:p-S1981,Ac-K3016-ATM:KAT5:K63PolyUb-K14,K16,p-S139-H2AFX,Me2K21-HIST1H4A-Nucleosome:p-5T-MDC1:p-S102-WHSC1:RNF8:Zn2+:SUMO1:p-T4827-HERC2:UBE2N:UBE2V2:RNF168:PIAS4:p-S25,S1778-TP53BP1, PAXIP1
Evidence (PubMed): 23306437, 23333306, 23727112
Follows, from another pathway: CHEK2 phosphorylates BRCA1
Next: step 2

(2) TP53BP1 recruits DCLRE1C to ATM
Equation: Homologues of DCLRE1C + DNA DNA DSBs:p-MRN:p-S1981,Ac-K3016-ATM:KAT5:K63PolyUb-K14,K16,p-S139-H2AFX,Me2K21-HIST1H4A-Nucleosome:p-5T-MDC1:p-S102-WHSC1:RNF8:Zn2+:SUMO1:p-T4827-HERC2:UBE2N:UBE2V2:RNF168:PIAS4:p-S25,S1778-TP53BP1:RIF1:PAXIP1 → DNA DNA DSBs:p-MRN:p-S1981,Ac-K3016-ATM:KAT5:K63PolyUb-K14,K16,p-S139-H2AFX,Me2K21-HIST1H4A-Nucleosome:p-5T-MDC1:p-S102-WHSC1:RNF8:Zn2+:SUMO1:p-T4827-HERC2:UBE2N:UBE2V2:RNF168:PIAS4:p-S25,S1778-TP53BP1:RIF1:PAX1IP:DCLRE1C
Compartment: nucleoplasm
Where:
  Homologues of DCLRE1C = any of DCLRE1C
  DNA DNA DSBs:p-MRN:p-S1981,Ac-K3016-ATM:KAT5:K63PolyUb-K14,K16,p-S139-H2AFX,Me2K21-HIST1H4A-Nucleosome:p-5T-MDC1:p-S102-WHSC1:RNF8:Zn2+:SUMO1:p-T4827-HERC2:UBE2N:UBE2V2:RNF168:PIAS4:p-S25,S1778-TP53BP1:RIF1:PAX1IP:DCLRE1C = complex of Homologues of DCLRE1C, DNA DNA DSBs:p-MRN:p-S1981,Ac-K3016-ATM:KAT5:K63PolyUb-K14,K16,p-S139-H2AFX,Me2K21-HIST1H4A-Nucleosome:p-5T-MDC1:p-S102-WHSC1:RNF8:Zn2+:SUMO1:p-T4827-HERC2:UBE2N:UBE2V2:RNF168:PIAS4:p-S25,S1778-TP53BP1:RIF1:PAXIP1
Evidence (PubMed): 15574327, 25512557
Next: step 3

(3) Activated ATM phosphorylates DCLRE1C
Equation: ATP + DNA DNA DSBs:p-MRN:p-S1981,Ac-K3016-ATM:KAT5:K63PolyUb-K14,K16,p-S139-H2AFX,Me2K21-HIST1H4A-Nucleosome:p-5T-MDC1:p-S102-WHSC1:RNF8:Zn2+:SUMO1:p-T4827-HERC2:UBE2N:UBE2V2:RNF168:PIAS4:p-S25,S1778-TP53BP1:RIF1:PAX1IP:DCLRE1C → Homologues of p-S645-DCLRE1C + DNA DNA DSBs:p-MRN:p-S1981,Ac-K3016-ATM:KAT5:K63PolyUb-K14,K16,p-S139-H2AFX,Me2K21-HIST1H4A-Nucleosome:p-5T-MDC1:p-S102-WHSC1:RNF8:Zn2+:SUMO1:p-T4827-HERC2:UBE2N:UBE2V2:RNF168:PIAS4:p-S25,S1778-TP53BP1:RIF1:PAXIP1 + ADP
Compartment: nucleoplasm
Catalysed by: DNA DNA DSBs:p-MRN:p-S1981,Ac-K3016-ATM:KAT5:K63PolyUb-K14,K16,p-S139-H2AFX,Me2K21-HIST1H4A-Nucleosome:p-5T-MDC1:p-S102-WHSC1:RNF8:Zn2+:SUMO1:p-T4827-HERC2:UBE2N:UBE2V2:RNF168:PIAS4:p-S25,S1778-TP53BP1:RIF1:PAX1IP:DCLRE1C, protein serine/threonine kinase activity (active unit: phospho-ATM) (EC 2.7.11.-)
Where:
  Homologues of p-S645-DCLRE1C = any of phospho-DCLRE1C {O-phospho-L-serine at 645}
Evidence (PubMed): 15574327, 15468306, 15723659
Next: step 6

(4) Association of DNA-PKcs with Ku-bound ends of DNA double-strand breaks - synapsis
Equation: XRCC5:XRCC6:DNA DSBs + 2 PRKDC → PRKDC:XRCC5:XRCC6:DNA DSB ends
Compartment: nucleoplasm
Where:
  XRCC5:XRCC6:DNA DSBs = complex of DNA double-strand break ends, 2 XRCC5:XRCC6
  XRCC5:XRCC6 = complex of XRCC6, XRCC5
  PRKDC:XRCC5:XRCC6:DNA DSB ends = complex of DNA double-strand break ends, 2 PRKDC:XRCC5:XRCC6 heterotrimer
  PRKDC:XRCC5:XRCC6 heterotrimer = complex of XRCC5:XRCC6, PRKDC
Evidence (PubMed): 10572166, 8422676
Next: step 5

(5) DNA-PKcs autophosphorylates
Equation: PRKDC:XRCC5:XRCC6:DNA DSB ends + ATP → p-T2609,S2612,T2638,T2647-PRKDC:XRCC5:XRCC6:DNA DSB ends + ADP
Compartment: nucleoplasm
Catalysed by: PRKDC:XRCC5:XRCC6:DNA DSB ends, protein serine/threonine kinase activity (EC 2.7.11.-)
Where:
  p-T2609,S2612,T2638,T2647-PRKDC:XRCC5:XRCC6:DNA DSB ends = complex of DNA double-strand break ends, 2 p-T2609,S2612,T2638,T2647-PRKDC:XRCC5:XRCC6 heterotrimer
  p-T2609,S2612,T2638,T2647-PRKDC:XRCC5:XRCC6 heterotrimer = complex of XRCC5:XRCC6, phospho-PRKDC
  phospho-PRKDC: with O-phospho-L-threonine at 2609, O-phospho-L-serine at 2612, O-phospho-L-threonine at 2638, O-phospho-L-threonine at 2647
Evidence (PubMed): 12231622, 12186630, 12897153
Next: step 6

(6) DCLRE1C binds PRKDC:XRCC5:XRCC6 at DNA DSBs
Equation: Homologues of p-S645-DCLRE1C + p-T2609,S2612,T2638,T2647-PRKDC:XRCC5:XRCC6:DNA DSB ends → p-T2609,S2612,T2638,T2647-PRKDC:XRCC5:XRCC6:p-S645-DCLRE1C:DNA DSB ends
Compartment: nucleoplasm
Where:
  p-T2609,S2612,T2638,T2647-PRKDC:XRCC5:XRCC6:p-S645-DCLRE1C:DNA DSB ends = complex of Homologues of p-S645-DCLRE1C, p-T2609,S2612,T2638,T2647-PRKDC:XRCC5:XRCC6:DNA DSB ends
Evidence (PubMed): 12897153, 11955432
Next: step 7

(7) PRKDC phosphorylates DCLRE1C at DNA DSBs
Equation: p-T2609,S2612,T2638,T2647-PRKDC:XRCC5:XRCC6:p-S645-DCLRE1C:DNA DSB ends + ATP → p-T2609,S2612,T2638,T2647-PRKDC:XRCC5:XRCC6:p-S516,S645-DCLRE1C:DNA DSB ends + ADP
Compartment: nucleoplasm
Catalysed by: p-T2609,S2612,T2638,T2647-PRKDC:XRCC5:XRCC6:p-S645-DCLRE1C:DNA DSB ends, protein serine/threonine kinase activity (active unit: phospho-PRKDC) (EC 2.7.11.-)
Where:
  p-T2609,S2612,T2638,T2647-PRKDC:XRCC5:XRCC6:p-S516,S645-DCLRE1C:DNA DSB ends = complex of Homologues of p-S516,S645-DCLRE1C, p-T2609,S2612,T2638,T2647-PRKDC:XRCC5:XRCC6:DNA DSB ends
  Homologues of p-S516,S645-DCLRE1C = any of phospho-DCLRE1C {O-phospho-L-serine at 645, O-phospho-L-serine at 516}
Evidence (PubMed): 16600297, 16093244, 16914548, 11955432
Next: step 8

(8) DCLRE1C (ARTEMIS) processes DNA DSB ends
Equation: p-T2609,S2612,T2638,T2647-PRKDC:XRCC5:XRCC6:p-S516,S645-DCLRE1C:DNA DSB ends → p-T2609,S2612,T2638,T2647-PRKDC:XRCC5:XRCC6:p-S516,S645-DCLRE1C:Trimmed DNA DSB ends
Compartment: nucleoplasm
Catalysed by: p-T2609,S2612,T2638,T2647-PRKDC:XRCC5:XRCC6:p-S516,S645-DCLRE1C:DNA DSB ends, endonuclease activity (active unit: Homologues of p-S516,S645-DCLRE1C)
Where:
  p-T2609,S2612,T2638,T2647-PRKDC:XRCC5:XRCC6:p-S516,S645-DCLRE1C:Trimmed DNA DSB ends = complex of Homologues of p-S516,S645-DCLRE1C, 2 p-T2609,S2612,T2638,T2647-PRKDC:XRCC5:XRCC6 heterotrimer, Trimmed DNA DSB ends
Evidence (PubMed): 16093244, 16914548, 16874298, 11955432, 25818648
Next: step 9

(9) TDP1 and TDP2 process unligatable DSB ends
Equation: p-T2609,S2612,T2638,T2647-PRKDC:XRCC5:XRCC6:p-S516,S645-DCLRE1C:Trimmed DNA DSB ends → p-T2609,S2612,T2638,T2647-PRKDC:XRCC5:XRCC6:p-S516,S645-DCLRE1C:Ligatable DNA DSB ends
Compartment: nucleoplasm
Catalysed by: (TDP1,TDP2), phosphoric diester hydrolase activity (EC 3.1.4)
Where:
  p-T2609,S2612,T2638,T2647-PRKDC:XRCC5:XRCC6:p-S516,S645-DCLRE1C:Ligatable DNA DSB ends = complex of Homologues of p-S516,S645-DCLRE1C, Ligatable DNA DSB ends, 2 p-T2609,S2612,T2638,T2647-PRKDC:XRCC5:XRCC6 heterotrimer
  (TDP1,TDP2) = any of TDP1, TDP2
Evidence (PubMed): 25841101, 23505375, 12023295, 19505854, 24236237
Next: step 10

(10) XRCC4:LIG4, NHEJ1 and POLL or POLM bind DNA DSBs in NHEJ
Equation: POLL(1-575) + NHEJ1 + p-T2609,S2612,T2638,T2647-PRKDC:XRCC5:XRCC6:p-S516,S645-DCLRE1C:Ligatable DNA DSB ends + XRCC4:LIG4 → p-T2609,S2612,T2638,T2647-PRKDC:XRCC5:XRCC6:p-S516,S645-DCLRE1C:XRCC4:LIG4:NHEJ1:POLL,POLM:Ligatable DNA DSB ends
Compartment: nucleoplasm
Where:
  NHEJ1 (as a complex) = complex of 2 NHEJ1
  XRCC4:LIG4 = complex of XRCC4 homodimer, LIG4
  XRCC4 homodimer = complex of 2 XRCC4
  p-T2609,S2612,T2638,T2647-PRKDC:XRCC5:XRCC6:p-S516,S645-DCLRE1C:XRCC4:LIG4:NHEJ1:POLL,POLM:Ligatable DNA DSB ends = complex of Ligatable DNA DSB ends, Homologues of p-S516,S645-DCLRE1C, POLL(1-575), NHEJ1, XRCC4:LIG4, 2 p-T2609,S2612,T2638,T2647-PRKDC:XRCC5:XRCC6 heterotrimer
Evidence (PubMed): 9259561, 16439204, 11702069, 12509254, 9430729, 18046455, 10757784, 17470781, 15451442, 12077346, 16439205, 22529269, 14561766
Next: step 11

(11) POLL or POLM extends aligned DNA DSB ends to fill gaps
Equation: p-T2609,S2612,T2638,T2647-PRKDC:XRCC5:XRCC6:p-S516,S645-DCLRE1C:XRCC4:LIG4:NHEJ1:POLL,POLM:Ligatable DNA DSB ends + dNTP → p-T2609,S2612,T2638,T2647-PRKDC:XRCC5:XRCC6:p-S516,S645-DCLRE1C:XRCC4:LIG4:NHEJ1:POLL,POLM:Extended ligatable DNA DSB ends + PPi
Compartment: nucleoplasm
Catalysed by: p-T2609,S2612,T2638,T2647-PRKDC:XRCC5:XRCC6:p-S516,S645-DCLRE1C:XRCC4:LIG4:NHEJ1:POLL,POLM:Ligatable DNA DSB ends, DNA-directed DNA polymerase activity (active unit: POLL(1-575)) (EC 2.7.7.7)
Where:
  dNTP = 2'-deoxyribonucleoside triphosphate
  p-T2609,S2612,T2638,T2647-PRKDC:XRCC5:XRCC6:p-S516,S645-DCLRE1C:XRCC4:LIG4:NHEJ1:POLL,POLM:Extended ligatable DNA DSB ends = complex of Homologues of p-S516,S645-DCLRE1C, POLL(1-575), NHEJ1, XRCC4:LIG4, 2 p-T2609,S2612,T2638,T2647-PRKDC:XRCC5:XRCC6 heterotrimer, Extended ligatable DNA DSB ends
Evidence (PubMed): 15451442, 12077346, 18397950, 14561766, 16061182

Members (40): A0A8V0X4Y2, ATM, BABAM1, BARD1, BRCA1, BRCC3, BRE, DCLRE1C, FAM175A, H2AX, H2B-I, H2B-V, H2B-VII, H2B-VIII, H2BK1, H4-I, HERC2, HIST1H2B5L, LIG4, MRE11, NBN, NHEJ1, PAXIP1, PIAS4, POLL, PRKDC, RAD50, RIF1, RNF168, RNF8, TDP1, TDP2, TP53BP1, UBE2N, UBE2V2, UIMC1, WHSC1, XRCC4, XRCC5, XRCC6

These steps make up the pathway: Nonhomologous End-Joining (NHEJ)
Reactome R-GGA-5693571; GO: double-strand break repair via nonhomologous end joining (GO:0006303)

Parent pathway: DNA Double-Strand Break Repair

Evidence (PubMed): 12364621, 23306437, 11955432, 8422676, 10757784, 17470781, 17525340, 16377563, 12607005, 15451442, 16093244, 10572166, 12023295, 10959836, 22529269, 11030616, 14561766, 23727112, 15574327, 16914548, 10802669, 12509254, 23333306, 22373579, 22179609, 11493912, 25512557, 23505375, 19001859, 12077346, 21293379, 16439205, 15790808